Amino sugar and nucleotide sugar metabolism - Allobrachymonas wangyanguii
KEGG pathway bwn00520
Organism: Allobrachymonas wangyanguii (Prokaryotes > Bacteria > Betaproteobacteria > Allobrachymonas)
Derived from the reference map by orthology, which does not show that the pathway is active here.
Only part of this genome's gene assignments is listed here.
Class: Metabolism > Glycan biosynthesis and metabolism

[UDP-MurNAc biosynthesis, Fru-6P => UDP-MurNAc (module M00995, complete in this genome)]
1) D-Fructose 6-phosphate => D-Glucosamine 6-phosphate. L-Glutamine + D-Fructose 6-phosphate <=> L-Glutamate + D-Glucosamine 6-phosphate (R00768, EC 2.6.1.16). Catalysed by glutamine---fructose-6-phosphate transaminase (isomerizing): glmS (ACI3EV_09700).
2) D-Glucosamine 6-phosphate <=> alpha-D-Glucosamine 1-phosphate. Reaction R02060.
3) alpha-D-Glucosamine 1-phosphate => N-Acetyl-alpha-D-glucosamine 1-phosphate. Acetyl-CoA + alpha-D-Glucosamine 1-phosphate <=> CoA + N-Acetyl-alpha-D-glucosamine 1-phosphate (R05332, EC 2.3.1.157). Catalysed by bifunctional UDP-N-acetylglucosamine pyrophosphorylase / glucosamine-1-phosphate N-acetyltransferase: glmU (ACI3EV_09675).
4) N-Acetyl-alpha-D-glucosamine 1-phosphate => UDP-N-acetyl-alpha-D-glucosamine. UTP + N-Acetyl-alpha-D-glucosamine 1-phosphate <=> Diphosphate + UDP-N-acetyl-alpha-D-glucosamine (R00416, EC 2.7.7.23). Catalysed by bifunctional UDP-N-acetylglucosamine pyrophosphorylase / glucosamine-1-phosphate N-acetyltransferase: glmU.
5) UDP-N-acetyl-alpha-D-glucosamine => UDP-N-acetyl-3-(1-carboxyvinyl)-D-glucosamine. Phosphoenolpyruvate + UDP-N-acetyl-alpha-D-glucosamine <=> UDP-N-acetyl-3-(1-carboxyvinyl)-D-glucosamine + Orthophosphate (R00660, EC 2.5.1.7). Catalysed by UDP-N-acetylglucosamine 1-carboxyvinyltransferase: murA (ACI3EV_05760).
6) UDP-N-acetyl-3-(1-carboxyvinyl)-D-glucosamine => UDP-N-acetylmuramate. UDP-N-acetylmuramate + NAD+ <=> UDP-N-acetyl-3-(1-carboxyvinyl)-D-glucosamine + NADH + H+ (R03191, EC 1.3.1.98). Catalysed by UDP-N-acetylmuramate dehydrogenase: murB (ACI3EV_08360). Alternatively: UDP-N-acetylmuramate + NADP+ <=> UDP-N-acetyl-3-(1-carboxyvinyl)-D-glucosamine + NADPH + H+ (R03192, EC 1.3.1.98). Catalysed by UDP-N-acetylmuramate dehydrogenase: murB.

[Further reactions]
N-Acetylmuramic acid 6-phosphate => N-Acetylmuramate. N-Acetylmuramic acid 6-phosphate + H2O <=> N-Acetylmuramate + Orthophosphate (R11785, EC 3.1.3.105). Catalysed by N-acetyl-D-muramate 6-phosphate phosphatase: gph (ACI3EV_04250).
D-Glucose 1-phosphate <=> UDP-glucose. UTP + D-Glucose 1-phosphate <=> Diphosphate + UDP-glucose (R00289, EC 2.7.7.9). Catalysed by UTP--glucose-1-phosphate uridylyltransferase: galU (ACI3EV_01680).
UDP-glucose <=> UDP-alpha-D-galactose (R00291, EC 5.1.3.2). Catalysed by UDP-glucose 4-epimerase: galE (ACI3EV_10725).
Chitobiose => N-Acetyl-D-glucosamine. Chitobiose + H2O <=> 2 N-Acetyl-D-glucosamine (R00022, EC 3.2.1.52). Catalysed by beta-N-acetylhexosaminidase: nagZ (ACI3EV_04655).
alpha-D-Glucose 6-phosphate <=> beta-D-Fructose 6-phosphate (R02740, EC 5.3.1.9). Catalysed by glucose-6-phosphate isomerase: pgi (ACI3EV_01635), pgi (ACI3EV_02150).
alpha-D-Glucose 6-phosphate <=> D-Fructose 6-phosphate (R13199, EC 5.3.1.9). Catalysed by glucose-6-phosphate isomerase: pgi.

[Modules complete in this genome]
UDP-GlcNAc biosynthesis, prokaryotes, Fru-6P => UDP-GlcNAc (M00909)
UDP-MurNAc biosynthesis, Fru-6P => UDP-MurNAc (M00995)
UDP-MurNAc biosynthesis, anhMurNAc => UDP-MurNAc (M00996)
